Protoporphyrin-IX biosynthesis in Maledivibacter halophilus

Class: Porphyrin-containing compound metabolism. Proteins placed by automatic annotation (unreviewed entries).

Sub-pathway: coproporphyrinogen-III from 5-aminolevulinate
Step 1 of 4: porphobilinogen synthase (EC 4.2.1.24). Genes: SAMN02194393_02879 (A0A1T5LHY3)
  2 5-aminolevulinate = porphobilinogen + 2 H2O + H(+) [RHEA:24064]
